Acetoin degradation in Bacillus manliponensis

Class: Ketone degradation. Proteins placed by automatic annotation (unreviewed entries).

Other members. Genes: BAMA_05050 (A0A073JVU1), BAMA_05040 (A0A073K824)
